L-valine biosynthesis in Actinomyces weissii

Class: Amino-acid biosynthesis. Proteins placed by automatic annotation (unreviewed entries).

Sub-pathway: L-valine from pyruvate
Step 1 of 4: acetolactate synthase (EC 2.2.1.6). Genes: JG540_03390 (A0A7T7S232), ilvN (JG540_03395, A0A7T7S2X9)
  2 pyruvate + H(+) = (2S)-2-acetolactate + CO2 [RHEA:25249]
Step 2 of 4: ketol-acid reductoisomerase (NADP(+)) (EC 1.1.1.86); ketol-acid reductoisomerase [NAD(P)(+)] (EC 1.1.1.383). Genes: ilvC (JG540_03400, A0A7T7S2Q1)
  (2R)-2,3-dihydroxy-3-methylbutanoate + NADP(+) = (2S)-2-acetolactate + NADPH + H(+) [RHEA:22068]
  (2R,3R)-2,3-dihydroxy-3-methylpentanoate + NADP(+) = (S)-2-ethyl-2-hydroxy-3-oxobutanoate + NADPH + H(+) [RHEA:13493]
Step 3 of 4: dihydroxy-acid dehydratase (EC 4.2.1.9). Genes: ilvD (JG540_08750, A0A7T7M8Z1)
  (2R,3R)-2,3-dihydroxy-3-methylpentanoate = (S)-3-methyl-2-oxopentanoate + H2O [RHEA:27694]
  (2R)-2,3-dihydroxy-3-methylbutanoate = 3-methyl-2-oxobutanoate + H2O [RHEA:24809]
Step 4 of 4: branched-chain-amino-acid transaminase (EC 2.6.1.42). Genes: JG540_03435 (A0A7T7MAL7)
  L-leucine + 2-oxoglutarate = 4-methyl-2-oxopentanoate + L-glutamate [RHEA:18321]
  L-isoleucine + 2-oxoglutarate = (S)-3-methyl-2-oxopentanoate + L-glutamate [RHEA:24801]
  L-valine + 2-oxoglutarate = 3-methyl-2-oxobutanoate + L-glutamate [RHEA:24813]
